Organism: Clostridioides difficile 630, genome GCF_000009205.2 (Clostridia); 8 of 9 orthologous groups of one pathway present.

- SecA, Preprotein translocase subunit SecA (COG0653): CD630_RS01230 (WP_009895216.1, 891 aa), CD630_RS14925 (WP_011861685.1, 781 aa)
- SecB, Preprotein translocase subunit SecB (COG1952): CD630_RS05475 (WP_011861052.1, 143 aa)
- SecE, Preprotein translocase subunit SecE (COG0690): CD630_RS00565 (WP_003429494.1, 73 aa)
- SecG, Protein translocase subunit SecG (COG1314): CD630_RS16880 (WP_003421948.1, 74 aa)
- SecY, Preprotein translocase subunit SecY (COG0201): CD630_RS00735 (WP_003427725.1, 422 aa)
- Srp, Signal recognition particle GTPase Srp/Ffh (COG0541): CD630_RS06965 (WP_011861160.1, 450 aa)
- FtsY, Signal recognition particle GTPase FtsY (COG0552): CD630_RS06955 (WP_011861159.1, 426 aa)
- YidC, Membrane protein insertase Oxa1/YidC/SpoIIIJ (COG0706): CD630_RS17055 (WP_003434300.1, 216 aa), CD630_RS19560 (WP_003429300.1, 235 aa)
Not found in this genome: Oxa1 (COG1422)

Pathway or system: Sec pathway.
